TRPM6: predicted functional interactions
Reactome functional interaction network. Organism: Homo sapiens.

- TRPM6 has a predicted functional interaction (classifier score) with TRPM7 (0.93).